Organism: Anaerocolumna xylanovorans DSM 12503. Proteins placed by automatic annotation (unreviewed entries).

Sub-pathway: sn-glycerol 3-phosphate from glycerol
Step 1 of 1: glycerol kinase (EC 2.7.1.30). Genes: glpK (SAMN02745217_04324, A0A1M7YMD7)
  glycerol + ATP = sn-glycerol 3-phosphate + ADP + H(+) [RHEA:21644]

Pathway: glycerol degradation via glycerol kinase pathway (polyol metabolism) in Anaerocolumna xylanovorans DSM 12503.
